Pyrimidine metabolism - Streptomyces antimycoticus
KEGG pathway sant00240
Organism: Streptomyces antimycoticus (Prokaryotes > Bacteria > Actinomycetota > Streptomyces)
Derived from the reference map by orthology, which does not show that the pathway is active here.
Only part of this genome's gene assignments is listed here.
Class: Metabolism > Nucleotide metabolism

Pyrimidine deoxyribonucleotide biosynthesis, UDP => dTTP (module M00938, complete in this genome)
1. UDP => dUDP. dUDP + Thioredoxin disulfide + H2O <=> Thioredoxin + UDP (R02018, EC 1.17.4.1). Catalysed by ribonucleoside-diphosphate reductase alpha chain: QR300_12730, QR300_15760; ribonucleoside-diphosphate reductase beta chain: QR300_15765.
2. dUDP <=> dUTP. ATP + dUDP <=> ADP + dUTP (R02331, EC 2.7.4.6). Catalysed by nucleoside-diphosphate kinase: ndk (QR300_28330).
3. dUTP => dUMP. dUTP + H2O <=> dUMP + Diphosphate (R02100, EC 3.6.1.23). Catalysed by dUTP diphosphatase: dut (QR300_12485).
4. dUMP => dTMP. dUMP + 5,10-Methylenetetrahydrofolate <=> Dihydrofolate + dTMP (R02101, EC 2.1.1.45). Catalysed by thymidylate synthase: QR300_34575. Alternatively: 5,10-Methylenetetrahydrofolate + dUMP + NADPH + H+ <=> Tetrahydrofolate + dTMP + NADP+ (R06613, EC 2.1.1.148). Catalysed by thymidylate synthase (FAD): thyX (QR300_13055).
5. dTMP => dTDP. ATP + dTMP <=> ADP + dTDP (R02094, EC 2.7.4.9). Catalysed by dTMP kinase: tmk (QR300_23205).
6. dTDP <=> dTTP. ATP + dTDP <=> ADP + dTTP (R02093, EC 2.7.4.6). Catalysed by nucleoside-diphosphate kinase: ndk.

Pyrimidine ribonucleotide biosynthesis, UMP => UDP/UTP,CDP/CTP (module M00052, complete in this genome)
1. UMP <=> UDP. ATP + UMP <=> ADP + UDP (R00158, EC 2.7.4.22). Catalysed by uridylate kinase: pyrH (QR300_13510).
2. UDP <=> UTP. ATP + UDP <=> ADP + UTP (R00156, EC 2.7.4.6). Catalysed by nucleoside-diphosphate kinase: ndk.
3. UTP => CTP. ATP + UTP + Ammonia <=> ADP + Orthophosphate + CTP (R00571, EC 6.3.4.2). Catalysed by CTP synthase: QR300_33055. Alternatively: ATP + UTP + L-Glutamine + H2O <=> ADP + Orthophosphate + CTP + L-Glutamate (R00573, EC 6.3.4.2). Catalysed by CTP synthase: QR300_33055.
4. CTP <=> CDP. ATP + CDP <=> ADP + CTP (R00570, EC 2.7.4.6). Catalysed by nucleoside-diphosphate kinase: ndk.

Deoxyribonucleotide biosynthesis, ADP/GDP/CDP/UDP => dATP/dGTP/dCTP/dUTP (module M00053, complete in this genome)
1. ADP => dADP. dADP + Thioredoxin disulfide + H2O <=> Thioredoxin + ADP (R02017, EC 1.17.4.1). Catalysed by ribonucleoside-diphosphate reductase alpha chain: QR300_12730, QR300_15760; ribonucleoside-diphosphate reductase beta chain: QR300_15765.
2. dADP => dATP. ATP + dADP <=> ADP + dATP (R01137, EC 2.7.4.6). Catalysed by nucleoside-diphosphate kinase: ndk.
3. New starting compound: GDP => dGDP. dGDP + Thioredoxin disulfide + H2O <=> GDP + Thioredoxin (R02019, EC 1.17.4.1). Catalysed by ribonucleoside-diphosphate reductase alpha chain: QR300_12730, QR300_15760; ribonucleoside-diphosphate reductase beta chain: QR300_15765.
4. dGDP => dGTP. ATP + dGDP <=> ADP + dGTP (R01857, EC 2.7.4.6). Catalysed by nucleoside-diphosphate kinase: ndk.
5. New starting compound: CDP => dCDP. dCDP + Thioredoxin disulfide + H2O <=> Thioredoxin + CDP (R02024, EC 1.17.4.1). Catalysed by ribonucleoside-diphosphate reductase alpha chain: QR300_12730, QR300_15760; ribonucleoside-diphosphate reductase beta chain: QR300_15765.
6. dCDP <=> dCTP. ATP + dCDP <=> ADP + dCTP (R02326, EC 2.7.4.6). Catalysed by nucleoside-diphosphate kinase: ndk.
7. New starting compound: UDP => dUDP. Reaction R02018 (QR300_12730, QR300_15760, QR300_15765), as in step 1 of module M00938.
8. dUDP <=> dUTP. Reaction R02331 (ndk), as in step 2 of module M00938.

De novo pyrimidine biosynthesis, glutamine (+ PRPP) => UMP (module M00051, partly present)
1. L-Glutamine => Carbamoyl phosphate. 2 ATP + L-Glutamine + HCO3- + H2O <=> 2 ADP + Orthophosphate + L-Glutamate + Carbamoyl phosphate (R00575, EC 6.3.5.5). Catalysed by carbamoyl-phosphate synthase large subunit: carB (QR300_08540); carbamoyl-phosphate synthase small subunit: carA (QR300_08545).
2. Carbamoyl phosphate => N-Carbamoyl-L-aspartate. Carbamoyl phosphate + L-Aspartate <=> Orthophosphate + N-Carbamoyl-L-aspartate (R01397, EC 2.1.3.2). Catalysed by aspartate carbamoyltransferase catalytic subunit: QR300_08560.
3. N-Carbamoyl-L-aspartate <=> (S)-Dihydroorotate. (S)-Dihydroorotate + H2O <=> N-Carbamoyl-L-aspartate (R01993, EC 3.5.2.3). Catalysed by dihydroorotase: QR300_08555, QR300_10015.
4. (S)-Dihydroorotate <=> Orotate. (S)-Dihydroorotate + Quinone <=> Orotate + Hydroquinone (R01868, EC 1.3.5.2). Catalysed by dihydroorotate dehydrogenase: QR300_08535.
5. Orotate + 5-Phospho-alpha-D-ribose 1-diphosphate <=> Orotidine 5'-phosphate. Orotidine 5'-phosphate + Diphosphate <=> Orotate + 5-Phospho-alpha-D-ribose 1-diphosphate (R01870, EC 2.4.2.10). Catalysed by orotate phosphoribosyltransferase: pyrE (QR300_20800).
6. Orotidine 5'-phosphate => UMP. Orotidine 5'-phosphate <=> UMP + CO2 (R00965, EC 4.1.1.23). Catalysed by orotidine-5'-phosphate decarboxylase: pyrF (QR300_08530).

Pyrimidine degradation, uracil => beta-alanine, thymine => 3-aminoisobutanoate (module M00046, partly present)
1. Uracil <=> 5,6-Dihydrouracil. Reaction R00978 or R00977.
2. 5,6-Dihydrouracil <=> 3-Ureidopropionate. 5,6-Dihydrouracil + H2O <=> 3-Ureidopropionate (R02269, EC 3.5.2.2). Catalysed by dihydropyrimidinase: hydA (QR300_11185).
3. 3-Ureidopropionate => beta-Alanine. 3-Ureidopropionate + H2O <=> beta-Alanine + CO2 + Ammonia (R00905, EC 3.5.1.6). Catalysed by beta-ureidopropionase: QR300_11195; beta-ureidopropionase / N-carbamoyl-L-amino-acid hydrolase: QR300_25670.
4. New starting compound: Thymine <=> (R)-5,6-Dihydrothymine. Reaction R01415 or R11026.
5. (R)-5,6-Dihydrothymine <=> (R)-3-Ureidoisobutyrate. (R)-5,6-Dihydrothymine + H2O <=> (R)-3-Ureidoisobutyrate (R03055, EC 3.5.2.2). Catalysed by dihydropyrimidinase: hydA.
6. (R)-3-Ureidoisobutyrate => (R)-3-Amino-2-methylpropanoate. (R)-3-Ureidoisobutyrate + H2O <=> (R)-3-Amino-2-methylpropanoate + CO2 + Ammonia (R04666, EC 3.5.1.6). Catalysed by beta-ureidopropionase: QR300_11195; beta-ureidopropionase / N-carbamoyl-L-amino-acid hydrolase: QR300_25670.

Further reactions
- Uracil => UMP. UMP + Diphosphate <=> Uracil + 5-Phospho-alpha-D-ribose 1-diphosphate (R00966, EC 2.4.2.9). Catalysed by uracil phosphoribosyltransferase: upp (QR300_22765); pyrimidine operon attenuation protein / uracil phosphoribosyltransferase: pyrR (QR300_08565).
- UMP => Uridine. UMP + H2O <=> Uridine + Orthophosphate (R00963, EC 3.1.3.5). Catalysed by 5'-nucleotidase: QR300_23680; 5'-nucleotidase: QR300_26710.
- Uridine => UMP. ATP + Uridine <=> ADP + UMP (R00964, EC 2.7.1.48). Catalysed by uridine kinase: QR300_25285.
- Uracil <=> Pseudouridine 5'-phosphate. Uracil + D-Ribose 5-phosphate <=> Pseudouridine 5'-phosphate + H2O (R01055, EC 4.2.1.70). Catalysed by pseudouridylate synthase: QR300_04835.
- Uridine => UMP. UTP + Uridine <=> UDP + UMP (R00967). Catalysed by uridine kinase: QR300_25285.
- Uridine => UMP. GTP + Uridine <=> GDP + UMP (R00968, EC 2.7.1.48). Catalysed by uridine kinase: QR300_25285.
- Uridine => UMP. ITP + Uridine <=> IDP + UMP (R00970). Catalysed by uridine kinase: QR300_25285.
- Uridine => UMP. dGTP + Uridine <=> dGDP + UMP (R01880). Catalysed by uridine kinase: QR300_25285.
- Uridine => UMP. dTTP + Uridine <=> dTDP + UMP (R02097). Catalysed by uridine kinase: QR300_25285.
- Uridine => UMP. dCTP + Uridine <=> dCDP + UMP (R02327). Catalysed by uridine kinase: QR300_25285.
- Uridine => UMP. dUTP + Uridine <=> dUDP + UMP (R02332). Catalysed by uridine kinase: QR300_25285.
- dUMP => dUDP. ATP + dUMP <=> ADP + dUDP (R02098, EC 2.7.4.9). Catalysed by dTMP kinase: tmk.
- dUMP => Deoxyuridine. dUMP + H2O <=> Deoxyuridine + Orthophosphate (R02102, EC 3.1.3.5). Catalysed by 5'-nucleotidase: QR300_23680; 5'-nucleotidase: QR300_26710.
- Deoxyuridine => dUMP. ATP + Deoxyuridine <=> ADP + dUMP (R02099, EC 2.7.1.21). Catalysed by thymidine kinase: QR300_12565.
- Deoxyuridine <=> Uracil. Deoxyuridine + Orthophosphate <=> Uracil + 2-Deoxy-D-ribose 1-phosphate (R02484, EC 2.4.2.4). Catalysed by thymidine phosphorylase: QR300_25215.
- dTMP => Thymidine. dTMP + H2O <=> Thymidine + Orthophosphate (R01569, EC 3.1.3.5). Catalysed by 5'-nucleotidase: QR300_23680; 5'-nucleotidase: QR300_26710.
- Thymidine => dTMP. ATP + Thymidine <=> ADP + dTMP (R01567, EC 2.7.1.21). Catalysed by thymidine kinase: QR300_12565.
- Thymidine <=> Thymine + 2-Deoxy-D-ribose 1-phosphate. Thymidine + Orthophosphate <=> Thymine + 2-Deoxy-D-ribose 1-phosphate (R01570, EC 2.4.2.4). Catalysed by thymidine phosphorylase: QR300_25215.
- Cytosine => Uracil. Cytosine + H2O <=> Uracil + Ammonia (R00974, EC 3.5.4.1). Catalysed by cytosine/creatinine deaminase: QR300_19155, QR300_34600.
- Cytidine => CMP. ATP + Cytidine <=> ADP + CMP (R00513, EC 2.7.1.48). Catalysed by uridine kinase: QR300_25285.
- CMP => Cytidine. CMP + H2O <=> Cytidine + Orthophosphate (R00511, EC 3.1.3.5). Catalysed by 5'-nucleotidase: QR300_23680; 5'-nucleotidase: QR300_26710.
- Cytidine => CMP. UTP + Cytidine <=> UDP + CMP (R00516). Catalysed by uridine kinase: QR300_25285.
- CMP <=> CDP. ATP + CMP <=> ADP + CDP (R00512, EC 2.7.4.25). Catalysed by CMP/dCMP kinase: cmk (QR300_33110).
- dCMP => Deoxycytidine. dCMP + H2O <=> Deoxycytidine + Orthophosphate (R01664, EC 3.1.3.5). Catalysed by 5'-nucleotidase: QR300_23680; 5'-nucleotidase: QR300_26710.
- dCMP <=> dCDP. ATP + dCMP <=> ADP + dCDP (R01665, EC 2.7.4.25). Catalysed by CMP/dCMP kinase: cmk.
- 2'-Deoxy-5-hydroxymethylcytidine-5'-diphosphate => 2'-Deoxy-5-hydroxymethylcytidine-5'-triphosphate. 2'-Deoxy-5-hydroxymethylcytidine-5'-diphosphate + ATP <=> 2'-Deoxy-5-hydroxymethylcytidine-5'-triphosphate + ADP (R00139, EC 2.7.4.6). Catalysed by nucleoside-diphosphate kinase: ndk.
- Deoxycytidine => Deoxyuridine. Deoxycytidine + H2O <=> Deoxyuridine + Ammonia (R02485, EC 3.5.4.5). Catalysed by cytidine deaminase: QR300_09720, QR300_25210.
- dCTP => dUTP. dCTP + H2O <=> dUTP + Ammonia (R02325, EC 3.5.4.13). Catalysed by dCTP deaminase: dcd (QR300_20930).
- Cytidine => CMP. GTP + Cytidine <=> GDP + CMP (R00517, EC 2.7.1.48). Catalysed by uridine kinase: QR300_25285.
- Cytidine => CMP. dATP + Cytidine <=> dADP + CMP (R01548). Catalysed by uridine kinase: QR300_25285.
- Cytidine => Uridine. Cytidine + H2O <=> Uridine + Ammonia (R01878, EC 3.5.4.5). Catalysed by cytidine deaminase: QR300_09720, QR300_25210.
- Cytidine => CMP. dGTP + Cytidine <=> dGDP + CMP (R02091). Catalysed by uridine kinase: QR300_25285.
- Cytidine => CMP. dCTP + Cytidine <=> dCDP + CMP (R02371). Catalysed by uridine kinase: QR300_25285.
- Cytidine => CMP. dUTP + Cytidine <=> dUDP + CMP (R02372). Catalysed by uridine kinase: QR300_25285.
- 5-Methylcytosine => Thymine. 5-Methylcytosine + H2O <=> Thymine + Ammonia (R01411, EC 3.5.4.1). Catalysed by cytosine/creatinine deaminase: QR300_19155, QR300_34600.
- 2',3'-Cyclic UMP => 3'-UMP. 2',3'-Cyclic UMP + H2O <=> 3'-UMP (R03538, EC 3.1.4.16). Catalysed by 2',3'-cyclic-nucleotide 2'-phosphodiesterase / 3'-nucleotidase: QR300_31910.
- 3'-UMP => Uridine. 3'-UMP + H2O <=> Uridine + Orthophosphate (R01877, EC 3.1.3.6). Catalysed by 2',3'-cyclic-nucleotide 2'-phosphodiesterase / 3'-nucleotidase: QR300_31910.
- 2',3'-Cyclic CMP => 3'-CMP. 2',3'-Cyclic CMP + H2O <=> 3'-CMP (R03929, EC 3.1.4.16). Catalysed by 2',3'-cyclic-nucleotide 2'-phosphodiesterase / 3'-nucleotidase: QR300_31910.
- 3'-CMP => Cytidine. 3'-CMP + H2O <=> Cytidine + Orthophosphate (R02370, EC 3.1.3.6). Catalysed by 2',3'-cyclic-nucleotide 2'-phosphodiesterase / 3'-nucleotidase: QR300_31910.

Modules complete in this genome
- Pyrimidine ribonucleotide biosynthesis, UMP => UDP/UTP,CDP/CTP (M00052)
- Deoxyribonucleotide biosynthesis, ADP/GDP/CDP/UDP => dATP/dGTP/dCTP/dUTP (M00053)
- Pyrimidine deoxyribonucleotide biosynthesis, UDP => dTTP (M00938)
